One subsystem of EMBL GEMs Bordetella avium 197N, a genome-scale metabolic model of Bordetella avium 197N: 6 reactions and 4 genes.
The model file names no subsystems; reactions are grouped by the subsystem or pathway that their identifiers have in BiGG, VMH, KEGG or MetaCyc, so a group may be only a fragment of its pathway.

1. Acetyl CoA C acyltransferase  decanoyl CoA, EC 2.3.1.16
   Acetyl-CoA + Decanoyl CoA ⇌ 3-Oxododecanoyl-CoA + CoA  (cytosol)
   Genes: WP_012418207.1

2. Acetyl CoA C acyltransferase  dodecanoyl CoA
   Acetyl-CoA + Dodecanoyl CoA n C120CoA ⇌ 3-Oxotetradecanoyl-CoA + CoA  (cytosol)
   Genes: WP_012418207.1

3. Acyl CoA dehydrogenase  2 methylbutnoyl CoA, EC 1.3.99.2
   O2 + 2 2-Methylbutanoyl-CoA → 2 H2O + 2 Trans-2-Methylbut-2-enoyl-CoA  (cytosol)
   Genes: WP_012418833.1

4. Acyl CoA dehydrogenase  decanoyl CoA, EC 1.1.1, 1.3.99.3
   NAD+ + Decanoyl CoA ⇌ Trans-Dec-2-enoyl-CoA + H+ + NADH  (cytosol)
   Genes: WP_012418833.1 or U0029_RS09270

5. Acyl CoA dehydrogenase  dodecanoyl CoA
   NAD+ + Dodecanoyl CoA n C120CoA ⇌ H+ + NADH + Trans Dodec 2 enoyl CoA  (cytosol)
   Genes: WP_012418833.1 or U0029_RS09270

6. 3 hydroxyacyl CoA dehydrogenase
   NAD+ + 3-Hydroxy-2-methylpropanoate → H+ + NADH + S Methylmalonate semialdehyde  (cytosol)
   Genes: WP_039051742.1

Genes: WP_012418207.1, WP_012418833.1, U0029_RS09270, WP_039051742.1

Subsystem: Lipids